One subsystem of EMBL GEMs Actinomadura oligospora ATCC 43269, a genome-scale metabolic model of Actinomadura oligospora ATCC 43269: 9 reactions and 7 genes.
The model file names no subsystems; reactions are grouped by the subsystem or pathway that their identifiers have in BiGG, VMH, KEGG or MetaCyc, so a group may be only a fragment of its pathway.

1. Arginase, EC 3.5.3.1
   L-Arginine + H2O => Urea + L Ornithine  (cytosol)
   Genes: WP_034484074.1

2. Ornithine transaminase, EC 2.6.1.13
   2-Oxoglutarate + L Ornithine => L-Glutamate + L-Glutamate 5-semialdehyde  (cytosol)
   Genes: WP_026413972.1

3. D alanyl aminopeptidase, EC 3.4.13.22
   D-Alanyl-D-alanine + H2O => 2 D-Alanine  (extracellular space)
   Genes: WP_026411605.1

4. Dihydroxy acid dehydratase  2 3 dihydroxy 3 methylpentanoate
   (R)-2,3-Dihydroxy-3-methylpentanoate => H2O + R 2 Oxo 3 methylpentanoate  (cytosol)

5. Isoleucine dehydrogenase, EC 1.4.1.20, 1.4.1.9
   H2O + L-Isoleucine + NAD+ <=> H+ + NADH + Ammonium + R 2 Oxo 3 methylpentanoate  (cytosol)
   Genes: WP_026412777.1

6. Gamma glutamyltransferase, EC 3.4.19, 3.4.19.13
   Reduced glutathione + H2O <=> Cys-Gly + L-Glutamate  (extracellular space)
   Genes: WP_084336916.1

7. Imidazolonepropionase, EC 3.5.2, 3.5.2.7
   H2O + 4-Imidazolone-5-propanoate => N-Formimidoyl-L-glutamate  (cytosol)
   Genes: WP_026415251.1

8. 5 deoxyribos 5 ylhomocysteinase, EC 4.4.1.21
   H2O + S-Ribosyl-L-homocysteine => L-Homocysteine + D-Ribose  (cytosol)

9. Tryptophanase  L cysteine, EC 4.4.1.1, 4.4.1.28, 4.4.1.8
   L-Cysteine + H2O => H+ + Hydrogen sulfide + Ammonium + Pyruvate  (cytosol)
   Genes: WP_084336665.1

Subsystem: Amino acids and related molecules